# Butanoate metabolism - Thermoactinomyces vulgaris
KEGG pathway tvu00650
Organism: Thermoactinomyces vulgaris (Prokaryotes > Bacteria > Bacilli > Thermoactinomyces)
Projected from a reference pathway through KEGG orthologs, so not all of it need apply to this organism.
Class: Metabolism > Carbohydrate metabolism

## Ketone body biosynthesis, acetyl-CoA => acetoacetate/3-hydroxybutyrate/acetone (module M00088, partly present)
Step 1: Acetyl-CoA <=> Acetoacetyl-CoA. 2 Acetyl-CoA <=> CoA + Acetoacetyl-CoA (R00238, EC 2.3.1.9). Catalysed by acetyl-CoA C-acetyltransferase: AB849_005175.
Step 2: Acetoacetyl-CoA + Acetyl-CoA => (S)-3-Hydroxy-3-methylglutaryl-CoA. Reaction R01978. No gene is listed for this step.
Step 3: (S)-3-Hydroxy-3-methylglutaryl-CoA => Acetoacetate + Acetyl-CoA. (S)-3-Hydroxy-3-methylglutaryl-CoA <=> Acetyl-CoA + Acetoacetate (R01360, EC 4.1.3.4). Catalysed by hydroxymethylglutaryl-CoA lyase: AB849_009415.
Step 4: Acetoacetate <=> (R)-3-Hydroxybutanoate. (R)-3-Hydroxybutanoate + NAD+ <=> Acetoacetate + NADH + H+ (R01361, EC 1.1.1.30). Catalysed by 3-hydroxybutyrate dehydrogenase: AB849_007770.
Step 5: From the product of step 3: Acetoacetate => Acetone. Reaction R01366. No gene is listed for this step.

## Further reactions
* Succinate semialdehyde => Succinate. Succinate semialdehyde + NAD+ + H2O <=> Succinate + NADH + H+ (R00713, EC 1.2.1.16). Catalysed by succinate-semialdehyde dehydrogenase / glutarate-semialdehyde dehydrogenase: AB849_000665, AB849_007485, AB849_008045.
* Succinate semialdehyde => Succinate. Succinate semialdehyde + NADP+ + H2O <=> Succinate + NADPH + H+ (R00714, EC 1.2.1.16, 1.2.1.79). Catalysed by succinate-semialdehyde dehydrogenase / glutarate-semialdehyde dehydrogenase: AB849_000665, AB849_007485, AB849_008045.
* Succinate <=> Fumarate. Quinone + Succinate <=> Hydroquinone + Fumarate (R02164, EC 1.3.5.1). Catalysed by succinate dehydrogenase flavoprotein subunit: sdhA (AB849_000715); succinate dehydrogenase iron-sulfur subunit: sdhB (AB849_000710); succinate dehydrogenase cytochrome b subunit: AB849_000720.
* Pyruvate => (S)-2-Acetolactate. (S)-2-Acetolactate + CO2 <=> 2 Pyruvate (R00226, EC 2.2.1.6). Catalysed by acetolactate synthase I/II/III large subunit: ilvB (AB849_000955); acetolactate synthase I/III small subunit: ilvN (AB849_000950).
* Pyruvate => Acetyl-CoA. 2 Reduced ferredoxin + Acetyl-CoA + CO2 + 2 H+ <=> 2 Oxidized ferredoxin + Pyruvate + CoA (R01196, EC 1.2.7.11). Catalysed by 2-oxoglutarate/2-oxoacid ferredoxin oxidoreductase subunit alpha: AB849_010625; 2-oxoglutarate/2-oxoacid ferredoxin oxidoreductase subunit beta: AB849_010630.
* Butanoyl-CoA <=> Butanoylphosphate. Butanoyl-CoA + Orthophosphate <=> CoA + Butanoylphosphate (R01174, EC 2.3.1.19). Catalysed by phosphate butyryltransferase: ptb (AB849_012405).
* Butanoyl-CoA => Crotonoyl-CoA. Butanoyl-CoA + FAD <=> FADH2 + Crotonoyl-CoA (R01175, EC 1.3.8.1). Catalysed by butyryl-CoA dehydrogenase: AB849_005190.
* Crotonoyl-CoA => Butanoyl-CoA. Butanoyl-CoA + NAD+ <=> Crotonoyl-CoA + NADH + H+ (R01171, EC 1.3.1.44). Catalysed by enoyl-[acyl-carrier protein] reductase / trans-2-enoyl-CoA reductase (NAD+): AB849_009380.
* Butanoic acid <=> Butanoylphosphate. ATP + Butanoic acid <=> ADP + Butanoylphosphate (R01688, EC 2.7.2.7). Catalysed by butyrate kinase: AB849_012395.
* Crotonoyl-CoA <=> (S)-3-Hydroxybutanoyl-CoA. (S)-3-Hydroxybutanoyl-CoA <=> Crotonoyl-CoA + H2O (R03026, EC 4.2.1.150, 4.2.1.17). Catalysed by enoyl-CoA hydratase: AB849_007140; short-chain-enoyl-CoA hydratase: AB849_005675, AB849_009420.
* (S)-3-Hydroxybutanoyl-CoA <=> Acetoacetyl-CoA. (S)-3-Hydroxybutanoyl-CoA + NAD+ <=> Acetoacetyl-CoA + NADH + H+ (R01975, EC 1.1.1.35). Catalysed by 3-hydroxyacyl-CoA dehydrogenase: AB849_006440.
* (S)-3-Hydroxybutanoyl-CoA <=> Acetoacetyl-CoA. (S)-3-Hydroxybutanoyl-CoA + NADP+ <=> Acetoacetyl-CoA + NADPH + H+ (R01976, EC 1.1.1.157). Catalysed by 3-hydroxybutyryl-CoA dehydrogenase: AB849_005180, AB849_008005, AB849_008010, AB849_011610.
* 2-Hydroxyglutarate <=> 2-Hydroxyglutaryl-CoA. Acetyl-CoA + 2-Hydroxyglutarate <=> Acetate + 2-Hydroxyglutaryl-CoA (R04000, EC 2.8.3.12). Catalysed by glutaconate CoA-transferase, subunit A: AB849_000430; glutaconate CoA-transferase, subunit B: AB849_000425.

## Compounds on the reference map, across all species
Pyruvate; Acetyl-CoA; L-Glutamate; 2-Oxoglutarate; Succinate; Succinyl-CoA; Fumarate; Methanol; Butanoyl-CoA; Acetoacetate; Acetone; Succinate semialdehyde; Butanoic acid; Acetoacetyl-CoA; 4-Aminobutanoate; (S)-3-Hydroxy-3-methylglutaryl-CoA; (R)-Malate; Diacetyl; (R)-Acetoin; Crotonoyl-CoA; 4-Hydroxybutanoic acid; (R)-3-Hydroxybutanoate; (S)-3-Hydroxybutanoyl-CoA; Maleic acid; Butanal; (S)-Acetoin; Propan-2-ol; Vinylacetyl-CoA; Glutaconyl-1-CoA; Butanoylphosphate; 2-Hydroxyglutarate; (R,R)-Butane-2,3-diol; (S,S)-Butane-2,3-diol; 2-Hydroxyglutaryl-CoA; (R)-3-Hydroxybutanoyl-CoA; (R)-3-((R)-3-Hydroxybutanoyloxy)butanoate; (S)-2-Acetolactate; 1-Butanol; Poly-beta-hydroxybutyrate; 3-Butynoate; 3-Butyn-1-al; 3-Butyn-1-ol; 4-Hydroxybutyryl-CoA; Methyl acetate; meso-2,3-Butanediol; Propane; Butane

## Related pathways
* Glycolysis / Gluconeogenesis; Citrate cycle (TCA cycle); Alanine, aspartate and glutamate metabolism; Arginine and proline metabolism; Pyruvate metabolism; Vitamin B6 metabolism
